Path2Models BMID000000141562: Retinol metabolism
Organism: Burkholderia sp. (strain CCGE1003)
3 reactions and 7 genes.
The model assigns no subsystems; reactions are grouped by the KEGG pathway of their KEGG reaction, so a group may be only a fragment of its pathway. Arrows are two-way because the pipeline did not curate directions.

- H(+) + NADH(2-) + retinal <-> all-trans-retinol + NAD(+) in the intracellular. retinol:NAD+ oxidoreductase (EC 1.1.1.1, 1.1.1.105), encoded by BC1003_2132 or BC1003_2837 or BC1003_4486 or BC1003_4927 or BC1003_5367.
- H(+) + retinal + NADPH <-> all-trans-retinol + NADP(+) in the intracellular. retinol: NADP+ oxidoreductase (EC 1.1.1.-, 1.1.1.105, 1.1.1.300), encoded by BC1003_2132 or BC1003_2837 or BC1003_4486 or BC1003_4927 or BC1003_5367.
- H2O + all-trans-retinyl palmitate <-> H(+) + palmitate + all-trans-retinol in the intracellular. retinyl-palmitate palmitohydrolase (EC 3.1.1.-, 3.1.1.1, 3.1.1.13, 3.1.1.21, 3.1.1.3, 3.1.1.64), encoded by MetaCyc_GBXV_5349_MONOMER or MetaCyc_GBXV_5680_MONOMER.

Genes: BC1003_2132, BC1003_2837, BC1003_4486, BC1003_4927, BC1003_5367, MetaCyc_GBXV_5349_MONOMER, MetaCyc_GBXV_5680_MONOMER